Linoleic acid metabolism - Polypterus senegalus (gray bichir)
KEGG pathway psex00591
Organism: Polypterus senegalus (gray bichir) (Eukaryotes > Animals > Fishes > other Actinopterygii)
Derived from the reference map by orthology, which does not show that the pathway is active here.
Class: Metabolism > Lipid metabolism

Reactions:
  Phosphatidylcholine => Linoleate. Phosphatidylcholine + H2O <=> 1-Acyl-sn-glycero-3-phosphocholine + Linoleate (R07064, EC 3.1.1.4). Catalysed by secretory phospholipase A2: proca1 (120531665), 120539134, pla2g1b (120541291), pla2g10 (120542074); phospholipase B1, membrane-associated: plb1 (120526727); cytosolic phospholipase A2: 120514410, 120518783; calcium-independent phospholipase A2: pla2g6 (120536828); HRAS-like suppressor 3: plaat1l (120525988), 120539350, 120539351.
  Linoleate => 9(10)-EpOME. Linoleate + Oxygen + NADPH + H+ <=> 9(10)-EpOME + NADP+ + H2O (R07055, EC 1.14.14.1). Catalysed by cytochrome P450 family 2 subfamily J: 120514266, 120514765.
  Linoleate => 12(13)-EpOME. Linoleate + Oxygen + NADPH + H+ <=> 12(13)-EpOME + NADP+ + H2O (R07056, EC 1.14.14.1). Catalysed by cytochrome P450 family 2 subfamily J: 120514266, 120514765.
